# Protein biosynthesis > organelle machinery > plastidial ribosome > large ribosomal subunit proteome > component psRPL27

Organism: Hordeum vulgare
Source: MapMan bin assignment (PLAZA 5.0)

Genes assigned to this bin (1):
- Horvu_MOREX_3H01G594700

Identifier: 17.7.2.1.23
Parent bin: Protein biosynthesis > organelle machinery > plastidial ribosome > large ribosomal subunit proteome
